DNA replication - Komagataeibacter medellinensis
KEGG pathway gxy03030
Organism: Komagataeibacter medellinensis (Prokaryotes > Bacteria > Alphaproteobacteria > Komagataeibacter)
Projected from a reference pathway through KEGG orthologs, so not all of it need apply to this organism.
Class: Genetic Information Processing > Replication and repair

Genes
* GLX_00210: DNA polymerase III exonuclease epsilon subunit [K02342; EC 2.7.7.7]
* GLX_13150: DNA polymerase III epsilon subunit and related 3'-5' exonuclease [K02342; EC 2.7.7.7]
* GLX_08590: DNA polymerase III alpha subunit [K02337; EC 2.7.7.7]
* GLX_11160: DNA polymerase III gamma and tau subunit [K02343; EC 2.7.7.7]
* GLX_07060: DNA polymerase III delta prime subunit [K02341; EC 2.7.7.7]
* GLX_23810: DNA polymerase III delta subunit [K02340; EC 2.7.7.7]
* GLX_09810: DNA polymerase III chi subunit [K02339; EC 2.7.7.7]
* GLX_00020: DNA polymerase III beta subunit [K02338; EC 2.7.7.7]
* GLX_06000: DNA helicase [K02314; EC 5.6.2.3]
* GLX_09980: DNA primase [K02316; EC 2.7.7.101]
* GLX_24450: single-strand DNA-binding protein Ssb [K03111]
* GLX_28290: single-strand DNA-binding protein Ssb [K03111]
* GLX_31180: hypothetical protein [K03111]
* GLX_09320: ribonuclease H [K03469; EC 3.1.26.4]
* GLX_10300: ribonuclease HII [K03470; EC 3.1.26.4]
* GLX_16440: DNA polymerase I [K02335; EC 2.7.7.7]
* GLX_08330: DNA ligase [K01972; EC 6.5.1.2]
